Organism: Novosphingobium flavum. Proteins placed by automatic annotation (unreviewed entries).

Member: phosphatidylglycerol--prolipoprotein diacylglyceryl transferase (EC 2.5.1.145). Genes: lgt (H7F51_16315, A0A7X1FU85)
  L-cysteinyl-[prolipoprotein] + a 1,2-diacyl-sn-glycero-3-phospho-(1'-sn-glycerol) = an S-1,2-diacyl-sn-glyceryl-L-cysteinyl-[prolipoprotein] + sn-glycerol 1-phosphate + H(+) [RHEA:56712]

Pathway: lipoprotein biosynthesis (diacylglyceryl transfer) (protein modification) in Novosphingobium flavum.
